O-Antigen nucleotide sugar biosynthesis - Spirosoma aureum
KEGG pathway spib00541
Organism: Spirosoma aureum (Prokaryotes > Bacteria > Bacteroidota > Spirosoma)
Projected from a reference pathway through KEGG orthologs, so not all of it need apply to this organism.
Class: Metabolism > Glycan biosynthesis and metabolism

[ADP-LDmanHep biosynthesis, sedoheptulose-7P => ADP-LDmanHep (module M00064, complete in this genome)]
Step 1: Sedoheptulose 7-phosphate <=> D-glycero-beta-D-manno-Heptose 7-phosphate (R05645, EC 5.3.1.28). Catalysed by D-sedoheptulose 7-phosphate isomerase: lpcA (G8759_04145), G8759_10335.
Step 2: D-glycero-beta-D-manno-Heptose 7-phosphate => D-glycero-beta-D-manno-Heptose 1,7-bisphosphate. ATP + D-glycero-beta-D-manno-Heptose 7-phosphate <=> ADP + D-glycero-beta-D-manno-Heptose 1,7-bisphosphate (R05646, EC 2.7.1.167). Catalysed by D-glycero-beta-D-manno-heptose-7-phosphate kinase: G8759_34805.
Step 3: D-glycero-beta-D-manno-Heptose 1,7-bisphosphate => D-glycero-beta-D-manno-Heptose 1-phosphate. D-glycero-beta-D-manno-Heptose 1,7-bisphosphate + H2O <=> D-glycero-beta-D-manno-Heptose 1-phosphate + Orthophosphate (R05647, EC 3.1.3.82). Catalysed by D-glycero-D-manno-heptose 1,7-bisphosphate phosphatase: G8759_01880.
Step 4: D-glycero-beta-D-manno-Heptose 1-phosphate => ADP-D-glycero-beta-D-manno-heptose. ATP + D-glycero-beta-D-manno-Heptose 1-phosphate <=> Diphosphate + ADP-D-glycero-beta-D-manno-heptose (R05644, EC 2.7.7.70). Catalysed by D-glycero-beta-D-manno-heptose 1-phosphate adenylyltransferase: rfaE2 (G8759_08090).
Step 5: ADP-D-glycero-beta-D-manno-heptose <=> ADP-L-glycero-beta-D-manno-heptose (R05176, EC 5.1.3.20). Catalysed by ADP-L-glycero-D-manno-heptose 6-epimerase: rfaD (G8759_06755).

[UDP-ManNAc3NAcA biosynthesis, UDP-GlcNAc => UDP-ManNAc3NAcA (module M01035, complete in this genome)]
Step 1: UDP-N-acetyl-alpha-D-glucosamine => UDP-N-acetyl-2-amino-2-deoxy-D-glucuronate. UDP-N-acetyl-alpha-D-glucosamine + 2 NAD+ + H2O <=> UDP-N-acetyl-2-amino-2-deoxy-D-glucuronate + 2 NADH + 2 H+ (R00421, EC 1.1.1.136). Catalysed by UDP-N-acetyl-D-glucosamine/UDP-N-acetyl-D-galactosamine dehydrogenase: G8759_15325, G8759_28155.
Step 2: UDP-N-acetyl-2-amino-2-deoxy-D-glucuronate => UDP-2-acetamido-2-deoxy-alpha-D-ribo-hex-3-uluronate. UDP-N-acetyl-2-amino-2-deoxy-D-glucuronate + NAD+ <=> UDP-2-acetamido-2-deoxy-alpha-D-ribo-hex-3-uluronate + NADH + H+ (R10140, EC 1.1.1.335). Catalysed by UDP-N-acetyl-2-amino-2-deoxyglucuronate dehydrogenase: G8759_15345.
Step 3: UDP-2-acetamido-2-deoxy-alpha-D-ribo-hex-3-uluronate => UDP-2-acetamido-3-amino-2,3-dideoxy-alpha-D-glucuronate. UDP-2-acetamido-2-deoxy-alpha-D-ribo-hex-3-uluronate + L-Glutamate <=> UDP-2-acetamido-3-amino-2,3-dideoxy-alpha-D-glucuronate + 2-Oxoglutarate (R10141, EC 2.6.1.98). Catalysed by UDP-2-acetamido-2-deoxy-ribo-hexuluronate aminotransferase: G8759_15335.
Step 4: UDP-2-acetamido-3-amino-2,3-dideoxy-alpha-D-glucuronate => UDP-2,3-diacetamido-2,3-dideoxy-alpha-D-glucuronate. Acetyl-CoA + UDP-2-acetamido-3-amino-2,3-dideoxy-alpha-D-glucuronate <=> CoA + UDP-2,3-diacetamido-2,3-dideoxy-alpha-D-glucuronate (R10100, EC 2.3.1.201). Catalysed by UDP-2-acetamido-3-amino-2,3-dideoxy-glucuronate N-acetyltransferase: G8759_15340.
Step 5: UDP-2,3-diacetamido-2,3-dideoxy-alpha-D-glucuronate <=> UDP-2,3-diacetamido-2,3-dideoxy-alpha-D-mannuronate (R09600, EC 5.1.3.23). Catalysed by UDP-GlcNAc3NAcA epimerase: wecB (G8759_15505).

[CMP-KDO biosynthesis, ribulose-5P => CMP-KDO (module M00063, complete in this genome)]
Step 1: D-Ribulose 5-phosphate <=> D-Arabinose 5-phosphate. D-Arabinose 5-phosphate <=> D-Ribulose 5-phosphate (R01530, EC 5.3.1.13). Catalysed by arabinose-5-phosphate isomerase: G8759_00925.
Step 2: D-Arabinose 5-phosphate => 3-Deoxy-D-manno-octulosonate 8-phosphate. 3-Deoxy-D-manno-octulosonate 8-phosphate + Orthophosphate <=> Phosphoenolpyruvate + D-Arabinose 5-phosphate + H2O (R03254, EC 2.5.1.55). Catalysed by 2-dehydro-3-deoxyphosphooctonate aldolase (KDO 8-P synthase): kdsA (G8759_31765).
Step 3: 3-Deoxy-D-manno-octulosonate 8-phosphate => 3-Deoxy-D-manno-octulosonate. 3-Deoxy-D-manno-octulosonate 8-phosphate + H2O <=> 3-Deoxy-D-manno-octulosonate + Orthophosphate (R03350, EC 3.1.3.45). Catalysed by 3-deoxy-D-manno-octulosonate 8-phosphate phosphatase (KDO 8-P phosphatase): G8759_02555, G8759_19530, G8759_31760.
Step 4: 3-Deoxy-D-manno-octulosonate => CMP-3-deoxy-D-manno-octulosonate. CTP + 3-Deoxy-D-manno-octulosonate <=> Diphosphate + CMP-3-deoxy-D-manno-octulosonate (R03351, EC 2.7.7.38). Catalysed by 3-deoxy-manno-octulosonate cytidylyltransferase (CMP-KDO synthetase): kdsB (G8759_31755).

[dTDP-L-Rha biosynthesis, Glc-1P => dTDP-L-Rha (module M00793, complete in this genome)]
Step 1: D-Glucose 1-phosphate => dTDP-glucose. dTTP + D-Glucose 1-phosphate <=> Diphosphate + dTDP-glucose (R02328, EC 2.7.7.24). Catalysed by glucose-1-phosphate thymidylyltransferase: rfbA (G8759_33930).
Step 2: dTDP-glucose => dTDP-4-oxo-6-deoxy-D-glucose. dTDP-glucose <=> dTDP-4-oxo-6-deoxy-D-glucose + H2O (R06513, EC 4.2.1.46). Catalysed by dTDP-glucose 4,6-dehydratase: G8759_08045, rfbB (G8759_33925).
Step 3: dTDP-4-oxo-6-deoxy-D-glucose <=> dTDP-4-dehydro-beta-L-rhamnose (R06514, EC 5.1.3.13). Catalysed by dTDP-4-dehydrorhamnose 3,5-epimerase: rfbC (G8759_11900).
Step 4: dTDP-4-dehydro-beta-L-rhamnose => dTDP-L-rhamnose. dTDP-L-rhamnose + NADP+ <=> dTDP-4-dehydro-beta-L-rhamnose + NADPH + H+ (R02777, EC 1.1.1.133). Catalysed by dTDP-4-dehydrorhamnose reductase: G8759_34485.

[dTDP-D-Fuc4NAc biosynthesis, Glc-1P => dTDP-D-Fuc4NAc (module M01025, complete in this genome)]
Step 1: D-Glucose 1-phosphate => dTDP-glucose. Reaction R02328 (rfbA), as in step 1 of module M00793.
Step 2: dTDP-glucose => dTDP-4-oxo-6-deoxy-D-glucose. Reaction R06513 (G8759_08045, rfbB), as in step 2 of module M00793.
Step 3: dTDP-4-oxo-6-deoxy-D-glucose => dTDP-4-amino-4,6-dideoxy-D-galactose. dTDP-4-amino-4,6-dideoxy-D-galactose + 2-Oxoglutarate <=> dTDP-4-oxo-6-deoxy-D-glucose + L-Glutamate (R04438, EC 2.6.1.59). Catalysed by dTDP-4-amino-4,6-dideoxygalactose transaminase: rffA (G8759_15420).
Step 4: dTDP-4-amino-4,6-dideoxy-D-galactose => dTDP-4-acetamido-4,6-dideoxy-alpha-D-galactose. Acetyl-CoA + dTDP-4-amino-4,6-dideoxy-D-galactose <=> CoA + dTDP-4-acetamido-4,6-dideoxy-alpha-D-galactose (R10142, EC 2.3.1.210). Catalysed by dTDP-4-amino-4,6-dideoxy-D-galactose acyltransferase: G8759_15415.

[GDP-L-Fuc biosynthesis, GDP-Man => GDP-L-Fuc (module M01016, complete in this genome)]
Step 1: GDP-mannose => GDP-4-dehydro-6-deoxy-D-mannose. GDP-mannose <=> GDP-4-dehydro-6-deoxy-D-mannose + H2O (R00888, EC 4.2.1.47). Catalysed by GDPmannose 4,6-dehydratase: gmd (G8759_01115), G8759_04920.
Step 2: GDP-4-dehydro-6-deoxy-D-mannose => GDP-L-fucose. GDP-L-fucose + NADP+ <=> GDP-4-dehydro-6-deoxy-D-mannose + NADPH + H+ (R05692, EC 1.1.1.271). Catalysed by GDP-L-fucose synthase: G8759_35530.

[GDP-DDmanHep biosynthesis, sedoheptulose-7P => GDP-DDmanHep (module M01028, partly present)]
Step 1: Sedoheptulose 7-phosphate <=> D-glycero-alpha-D-manno-Heptose 7-phosphate (R09769, EC 5.3.1.28). Catalysed by D-sedoheptulose 7-phosphate isomerase: lpcA, G8759_10335.
Step 2: D-glycero-alpha-D-manno-Heptose 7-phosphate => D-glycero-alpha-D-manno-Heptose 1,7-bisphosphate. D-glycero-alpha-D-manno-Heptose 7-phosphate + ATP <=> D-glycero-alpha-D-manno-Heptose 1,7-bisphosphate + ADP (R09770, EC 2.7.1.168). Catalysed by D-glycero-alpha-D-manno-heptose-7-phosphate kinase: G8759_34665.
Step 3: D-glycero-alpha-D-manno-Heptose 1,7-bisphosphate => D-glycero-alpha-D-manno-Heptose 1-phosphate. D-glycero-alpha-D-manno-Heptose 1,7-bisphosphate + H2O <=> D-glycero-alpha-D-manno-Heptose 1-phosphate + Orthophosphate (R09771, EC 3.1.3.83). Catalysed by D-glycero-D-manno-heptose 1,7-bisphosphate phosphatase: G8759_01880.
Step 4: D-glycero-alpha-D-manno-Heptose 1-phosphate => GDP-D-glycero-alpha-D-manno-heptose. Reaction R09772. No gene is listed for this step.

[Further reactions]
- UDP-N-acetyl-alpha-D-glucosamine => UDP-2-acetamido-2,6-dideoxy-beta-L-arabino-hexos-4-ulose. UDP-N-acetyl-alpha-D-glucosamine <=> UDP-2-acetamido-2,6-dideoxy-beta-L-arabino-hexos-4-ulose + H2O (R09697, EC 4.2.1.115). Catalysed by UDP-N-acetylglucosamine 4,6-dehydratase: pseB (G8759_29025).
- UDP-glucose => UDP-glucuronate. UDP-glucose + H2O + 2 NAD+ <=> UDP-glucuronate + 2 NADH + 2 H+ (R00286, EC 1.1.1.22). Catalysed by UDPglucose 6-dehydrogenase: G8759_08040.
- N-Acetyl-D-mannosamine 6-phosphate <=> N-Acetylneuraminate 9-phosphate. N-Acetylneuraminate 9-phosphate + Orthophosphate <=> N-Acetyl-D-mannosamine 6-phosphate + Phosphoenolpyruvate + H2O (R04435, EC 2.5.1.56). Catalysed by N-acetylneuraminate synthase: G8759_19535.
- Pseudaminic acid => CMP-pseudaminic acid. Pseudaminic acid + CTP <=> CMP-pseudaminic acid + Diphosphate (R09843, EC 2.7.7.81). Catalysed by pseudaminic acid cytidylyltransferase: pseF (G8759_29015).
- CDP-3,6-dideoxy-D-glucose <=> CDP-3,6-dideoxy-D-mannose (R04266, EC 5.1.3.10). Catalysed by CDP-paratose 2-epimerase: G8759_02995, G8759_17885.
- UDP-N-acetyl-D-galactosamine => UDP-N-acetyl-D-galactosaminuronic acid. UDP-N-acetyl-D-galactosamine + 2 NAD+ + H2O <=> UDP-N-acetyl-D-galactosaminuronic acid + 2 NADH + 2 H+ (R06894, EC 1.1.1.-). Catalysed by UDP-N-acetyl-D-glucosamine/UDP-N-acetyl-D-galactosamine dehydrogenase: G8759_15325, G8759_28155.
- N-Acetyl-D-mannosamine => N-Acetylneuraminate. N-Acetylneuraminate + Orthophosphate <=> N-Acetyl-D-mannosamine + Phosphoenolpyruvate + H2O (R01804, EC 2.5.1.56). Catalysed by N-acetylneuraminate synthase: G8759_19535.
- UDP-N-acetyl-alpha-D-glucosamine <=> UDP-N-acetyl-D-mannosamine (R00420, EC 5.1.3.14). Catalysed by UDP-N-acetylglucosamine 2-epimerase (non-hydrolysing): wecB (G8759_15450), wecB (G8759_28120).
- D-Mannose 1-phosphate <=> GDP-mannose. GTP + D-Mannose 1-phosphate <=> Diphosphate + GDP-mannose (R00885, EC 2.7.7.13). Catalysed by mannose-1-phosphate guanylyltransferase: G8759_02920.
- D-Glucose 1-phosphate <=> UDP-glucose. UTP + D-Glucose 1-phosphate <=> Diphosphate + UDP-glucose (R00289, EC 2.7.7.9). Catalysed by UTP--glucose-1-phosphate uridylyltransferase: galU (G8759_34660).

[Compounds on the reference map, across all species]
UDP-glucose; UDP-N-acetyl-alpha-D-glucosamine; GDP-mannose; D-Glucose 1-phosphate; CMP-N-acetylneuraminate; UDP-glucuronate; D-Ribulose 5-phosphate; UDP-N-acetyl-D-galactosamine; N-Acetylneuraminate; D-Mannose 6-phosphate; GDP-L-fucose; CDP-glucose; D-Mannose 1-phosphate; N-Acetyl-D-mannosamine; dTDP-4-dehydro-beta-L-rhamnose; dTDP-glucose; Ferricytochrome b5; Ferrocytochrome b5; D-Arabinose 5-phosphate; UDP-N-acetyl-D-mannosamine; 3-Deoxy-D-manno-octulosonate; CDP-4-dehydro-6-deoxy-D-glucose; GDP-4-dehydro-6-deoxy-D-mannose; CDP-abequose; UDP-L-rhamnose; UDP-L-iduronate; GDP-6-deoxy-D-talose; GDP-6-deoxy-D-mannose; dTDP-6-deoxy-beta-L-talose; dTDP-L-rhamnose; N-Glycoloyl-neuraminate; CDP-3,6-dideoxy-D-glucose; CDP-3,6-dideoxy-D-mannose; CMP-N-glycoloylneuraminate; UDP-4-dehydro-6-deoxy-D-glucose; CMP-3-deoxy-D-manno-octulosonate; N-Acetyl-D-mannosamine 6-phosphate; dTDP-4-amino-4,6-dideoxy-D-glucose; CDP-4-dehydro-3,6-dideoxy-D-glucose; dTDP-4-amino-4,6-dideoxy-D-galactose; 3-Deoxy-D-manno-octulosonate 8-phosphate; N-Acetyl-alpha-D-glucosamine 1-phosphate; UDP-N-acetyl-2-amino-2-deoxy-D-glucuronate; UDP-2-acetamido-4-dehydro-2,6-dideoxyglucose; UDP-2-acetamido-4-amino-2,4,6-trideoxy-alpha-D-glucose; Sedoheptulose 7-phosphate; dTDP-4-acetamido-4,6-dideoxy-D-glucose; UDP-N-acetyl-D-mannosaminouronate; N-Acetylneuraminate 9-phosphate; ADP-D-glycero-beta-D-manno-heptose; ADP-L-glycero-beta-D-manno-heptose; dTDP-D-fucose; D-glycero-beta-D-manno-Heptose 7-phosphate; D-glycero-beta-D-manno-Heptose 1-phosphate; D-glycero-beta-D-manno-Heptose 1,7-bisphosphate; dTDP-4-oxo-6-deoxy-D-glucose; dTDP-3-oxo-6-deoxy-D-glucose; dTDP-3-amino-3,6-dideoxy-D-glucose; UDP-N-acetyl-D-galactosaminuronic acid; UDP-L-Ara4N; UDP-L-Ara4FN; UDP-L-Ara4O; Undecaprenyl phosphate alpha-L-Ara4FN; Undecaprenyl phosphate alpha-L-Ara4N; CDP-4-dehydro-3,6-dideoxy-D-glucose epimer; CDP-ascarylose; UDP-4-keto-rhamnose; UDP-2,3-diacetamido-2,3-dideoxy-alpha-D-glucuronate; UDP-2,3-diacetamido-2,3-dideoxy-alpha-D-mannuronate; UDP-2-acetamido-2,6-dideoxy-beta-L-arabino-hexos-4-ulose; D-glycero-alpha-D-manno-Heptose 7-phosphate; D-glycero-alpha-D-manno-Heptose 1,7-bisphosphate; D-glycero-alpha-D-manno-Heptose 1-phosphate; GDP-D-glycero-alpha-D-manno-heptose; dTDP-3-amino-3,6-dideoxy-alpha-D-galactopyranose; dTDP-3-dehydro-6-deoxy-alpha-D-galactopyranose; UDP-4-amino-4,6-dideoxy-N-acetyl-beta-L-altrosamine; UDP-2,4-bis(acetamido)-2,4,6-trideoxy-beta-L-altropyranose; 2,4-Bis(acetamido)-2,4,6-trideoxy-beta-L-altropyranose; Pseudaminic acid; CMP-pseudaminic acid; dTDP-3-acetamido-3,6-dideoxy-alpha-D-galactopyranose; UDP-N,N'-diacetylbacillosamine; UDP-2-acetamido-3-amino-2,3-dideoxy-alpha-D-glucuronate; UDP-2-acetamido-2-deoxy-alpha-D-ribo-hex-3-uluronate; dTDP-4-acetamido-4,6-dideoxy-alpha-D-galactose; N,N'-Diacetyllegionaminate; CMP-N,N'-diacetyllegionaminate; 2,4-Diacetamido-2,4,6-trideoxy-D-mannopyranose; GDP-4-dehydro-3,6-dideoxy-alpha-D-mannose; GDP-beta-L-colitose; GDP-4-amino-4,6-dideoxy-alpha-D-mannose; GDP-4-acetamido-4,6-dideoxy-alpha-D-mannose; dTDP-alpha-D-fucofuranose; UDP-2-acetamido-2,6-dideoxy-beta-L-talose; UDP-2-acetamido-2,6-dideoxy-beta-L-lyxo-4-hexulose; UDP-N-acetyl-beta-L-fucosamine; 3-Deoxy-D-glycero-D-galacto-non-2-ulopyranosonate; 3-Deoxy-D-glycero-D-galacto-non-2-ulopyranosonate 9-phosphate; CMP-3-deoxy-D-glycero-D-galacto-non-2-ulopyranosonate; UDP-2-acetamido-2-deoxy-alpha-D-galacturonamide; UDP-2,3-dideoxy-2-acetamido-3-acetamidino-alpha-D-mannuronic acid; UDP-2-acetamido-4-(D-alanylamino)-2,4,6-trideoxy-alpha-D-glucopyranose; UDP-2-acetamido-4-(D-alanylamino)-2,4,6-trideoxy-alpha-D-mannopyranose; 2-Acetamido-4-(D-alanylamino)-2,4,6-trideoxy-D-mannopyranose; 5-N-Acetyl-7-N-(D-alanyl)-legionaminic acid; CMP-5-N-acetyl-7-N-(D-alanyl)-legionaminic acid; UDP-2,4-diacetamido-2,4,6-trideoxy-beta-L-idose; UDP-2,4-diacetamido-2,4,6-trideoxy-beta-L-gulose; 2,4-Diacetamido-2,4,6-trideoxy-beta-L-gulose; 5,7-Diacetamido-3,5,7,9-tetradeoxy-L-glycero-D-galacto-non-2-ulosonic acid; CMP-5,7-diacetamido-3,5,7,9-tetradeoxy-L-glycero-D-galacto-non-2-ulosonic acid; dTDP-3-acetamido-3,6-dideoxy-alpha-D-glucose; UDP-2-acetamido-2,6-dideoxy-alpha-D-galactose; UDP-2-acetamido-2,6-dideoxy-alpha-D-glucose; UDP-2,6-dideoxy-2-acetamidino-beta-L-galactose; UDP-4-amino-4,6-dideoxy-N-acetyl-beta-L-idosamine; GDP-N-formyl-alpha-D-perosamine; UDP-2-acetamido-4-amino-2,4,6-trideoxy-D-galactose; UDP-2-acetamido-2-deoxy-L-altruronic acid; UDP-N-acetyl-alpha-D-xylosamine; UDP-yelosamine

[Modules complete in this genome]
- CMP-KDO biosynthesis, ribulose-5P => CMP-KDO (M00063)
- ADP-LDmanHep biosynthesis, sedoheptulose-7P => ADP-LDmanHep (M00064)
- dTDP-L-Rha biosynthesis, Glc-1P => dTDP-L-Rha (M00793)
- GDP-L-Fuc biosynthesis, GDP-Man => GDP-L-Fuc (M01016)
- UDP-ManNAc3NAcA biosynthesis, UDP-GlcNAc => UDP-ManNAc3NAcA (M01035)
- GDP-D-Rha4N biosynthesis, Fru-6P => GDP-D-Rha4N (M01006)
- dTDP-D-Fuc4NAc biosynthesis, Glc-1P => dTDP-D-Fuc4NAc (M01025)

[Related pathways]
- Pentose phosphate pathway; Fructose and mannose metabolism; Amino sugar and nucleotide sugar metabolism; Lipopolysaccharide biosynthesis
